(S)-allantoin degradation in Gossypium hirsutum

Class: Nitrogen metabolism. Proteins placed by automatic annotation (unreviewed entries).

Sub-pathway: allantoate from (S)-allantoin
Step 1 of 1: allantoinase (EC 3.5.2.5). Genes: LOC107924881 (A0A1U8LC55), LOC107937736 (A0A1U8MHB5)
  (S)-allantoin + H2O = allantoate + H(+) [RHEA:17029]
